Steroid degradation - Gamma proteobacterium HdN1
KEGG pathway gpb00984
Organism: Gamma proteobacterium HdN1 (Prokaryotes > Bacteria > other Gammaproteobacteria > unclassified Gammaproteobacteria)
Projected from a reference pathway through KEGG orthologs, so not all of it need apply to this organism.
Class: Metabolism > Xenobiotics biodegradation and metabolism

Reactions:
  Cholesterol => Cholest-4-en-3-one. Cholesterol + Oxygen <=> Cholest-4-en-3-one + Hydrogen peroxide (R01459, EC 1.1.3.6). Catalysed by cholesterol oxidase: HDN1F_24470.
  Androstenedione => Androsta-1,4-diene-3,17-dione. Androstenedione + Acceptor <=> Androsta-1,4-diene-3,17-dione + Reduced acceptor (R09884, EC 1.3.99.4). Catalysed by 3-oxosteroid 1-dehydrogenase: HDN1F_02580.
  Androsta-1,4-diene-3,17-dione => 9alpha-Hydroxyandrosta-1,4-diene-3,17-dione. Androsta-1,4-diene-3,17-dione + 2 Reduced ferredoxin + 2 H+ + Oxygen <=> 9alpha-Hydroxyandrosta-1,4-diene-3,17-dione + 2 Oxidized ferredoxin + H2O (R09860, EC 1.14.15.30). Catalysed by 3-ketosteroid 9alpha-monooxygenase subunit A: HDN1F_02750.
  3-Hydroxy-9,10-secoandrosta-1,3,5(10)-triene-9,17-dione => 3,4-Dihydroxy-9,10-secoandrosta-1,3,5(10)-triene-9,17-dione. 3-Hydroxy-9,10-secoandrosta-1,3,5(10)-triene-9,17-dione + Reduced FMN + Oxygen <=> 3,4-Dihydroxy-9,10-secoandrosta-1,3,5(10)-triene-9,17-dione + FMN + H2O (R09819, EC 1.14.14.12). Catalysed by 3-hydroxy-9,10-secoandrosta-1,3,5(10)-triene-9,17-dione monooxygenase: HDN1F_27120.
  3,4-Dihydroxy-9,10-secoandrosta-1,3,5(10)-triene-9,17-dione => 3-Hydroxy-5,9,17-trioxo-4,5:9,10-disecoandrosta-1(10),2-dien-4-oate. 3,4-Dihydroxy-9,10-secoandrosta-1,3,5(10)-triene-9,17-dione + Oxygen <=> 3-Hydroxy-5,9,17-trioxo-4,5:9,10-disecoandrosta-1(10),2-dien-4-oate (R04597, EC 1.13.11.25). Catalysed by 3,4-dihydroxy-9,10-secoandrosta-1,3,5(10)-triene-9,17-dione 4,5-dioxygenase: bphC1 (HDN1F_27360).
  3-Hydroxy-5,9,17-trioxo-4,5:9,10-disecoandrosta-1(10),2-dien-4-oate => 3-[(3aS,4S,7aS)-7a-Methyl-1,5-dioxo-octahydro-1H-inden-4-yl]propanoate. 3-Hydroxy-5,9,17-trioxo-4,5:9,10-disecoandrosta-1(10),2-dien-4-oate + H2O <=> 3-[(3aS,4S,7aS)-7a-Methyl-1,5-dioxo-octahydro-1H-inden-4-yl]propanoate + (2Z,4Z)-2-Hydroxyhexa-2,4-dienoate (R09883, EC 3.7.1.17). Catalysed by 4,5:9,10-diseco-3-hydroxy-5,9,17-trioxoandrosta-1(10),2-diene-4-oate hydrolase: tesD (HDN1F_27100).
  3-[(3aS,4S,7aS)-7a-Methyl-1,5-dioxo-octahydro-1H-inden-4-yl]propanoate => 3-[(3aS,4S,7aS)-7a-Methyl-1,5-dioxo-octahydro-1H-inden-4-yl]propanoyl-CoA. ATP + 3-[(3aS,4S,7aS)-7a-Methyl-1,5-dioxo-octahydro-1H-inden-4-yl]propanoate + CoA <=> AMP + Diphosphate + 3-[(3aS,4S,7aS)-7a-Methyl-1,5-dioxo-octahydro-1H-inden-4-yl]propanoyl-CoA (R10769, EC 6.2.1.41). Catalysed by HIP---CoA ligase: HDN1F_27370.
  3-[(3aS,4S,7aS)-7a-Methyl-1,5-dioxo-octahydro-1H-inden-4-yl]propanoyl-CoA <=> 3-[(3aS,4S,5R,7aS)-5-Hydroxy-7a-methyl-1-oxooctahydro-1H-inden-4-yl]propanoyl-CoA (R13475, EC 1.1.-.-). Catalysed by hydroxylacyl dehydrogenase: HDN1F_02490.
  3-[(3aS,4S,5R,7aS)-5-Hydroxy-7a-methyl-1-oxooctahydro-1H-inden-4-yl]propanoyl-CoA => (2E)-3-[(3aS,4S,5R,7aS)-5-Hydroxy-7a-methyl-1-oxooctahydro-1H-inden-4-yl]prop-2-enoyl-CoA. 3-[(3aS,4S,5R,7aS)-5-Hydroxy-7a-methyl-1-oxooctahydro-1H-inden-4-yl]propanoyl-CoA + Acceptor <=> (2E)-3-[(3aS,4S,5R,7aS)-5-Hydroxy-7a-methyl-1-oxooctahydro-1H-inden-4-yl]prop-2-enoyl-CoA + Reduced acceptor (R13476, EC 1.3.99.-). Catalysed by 5OH-HIP-CoA dehydrogenase: HDN1F_27480; 5OH-HIP-CoA dehydrogenase: HDN1F_27490.
  (2E)-3-[(3aS,4S,5R,7aS)-5-Hydroxy-7a-methyl-1-oxooctahydro-1H-inden-4-yl]prop-2-enoyl-CoA => 3-[(3aS,4S,5R,7aS)-5-Hydroxy-7a-methyl-1-oxooctahydro-1H-inden-4-yl]-3-hydroxypropanoyl-CoA. (2E)-3-[(3aS,4S,5R,7aS)-5-Hydroxy-7a-methyl-1-oxooctahydro-1H-inden-4-yl]prop-2-enoyl-CoA + H2O <=> 3-[(3aS,4S,5R,7aS)-5-Hydroxy-7a-methyl-1-oxooctahydro-1H-inden-4-yl]-3-hydroxypropanoyl-CoA (R13477, EC 4.2.1.-). Catalysed by enoyl-CoA hydratase: HDN1F_02500.
  3-[(3aS,4S,5R,7aS)-5-Hydroxy-7a-methyl-1-oxooctahydro-1H-inden-4-yl]-3-hydroxypropanoyl-CoA <=> 3-[(3aS,4S,5R,7aS)-5-Hydroxy-7a-methyl-1-oxooctahydro-1H-inden-4-yl]-3-oxopropanoyl-CoA (R13478). Catalysed by 3-hydroxyl acyl-CoA dehydrogenase: HDN1F_27470.
  3-[(3aS,4S,5R,7aS)-5-Hydroxy-7a-methyl-1-oxooctahydro-1H-inden-4-yl]-3-oxopropanoyl-CoA => Acetyl-CoA + (3aS,4S,5R,7aS)-5-Hydroxy-7a-methyl-1-oxooctahydro-1H-indene-4-carboxyl-CoA. 3-[(3aS,4S,5R,7aS)-5-Hydroxy-7a-methyl-1-oxooctahydro-1H-inden-4-yl]-3-oxopropanoyl-CoA + CoA <=> (3aS,4S,5R,7aS)-5-Hydroxy-7a-methyl-1-oxooctahydro-1H-indene-4-carboxyl-CoA + Acetyl-CoA (R13479, EC 2.3.1.16). Catalysed by acetyl-CoA acyltransferase: HDN1F_00460, HDN1F_02510, fadA (HDN1F_10080), HDN1F_27460.
  (3aS,4S,5R,7aS)-5-Hydroxy-7a-methyl-1-oxooctahydro-1H-indene-4-carboxyl-CoA <=> (7aS)-7a-Methyl-1,5-dioxo-2,3,5,6,7,7a-hexahydro-1H-indene-4-carboxyl-CoA (R13480). Catalysed by hydroxylacyl dehydrogenase: HDN1F_02490; acyl-CoA dehydrogenase: HDN1F_27420.
  (7aS)-7a-Methyl-1,5-dioxo-2,3,5,6,7,7a-hexahydro-1H-indene-4-carboxyl-CoA => (3R)-2-(2-carboxyethyl)-3-methyl-6-oxocyclohex-1-ene-1-carboxyl-CoA. (7aS)-7a-Methyl-1,5-dioxo-2,3,5,6,7,7a-hexahydro-1H-indene-4-carboxyl-CoA + H2O <=> (3R)-2-(2-carboxyethyl)-3-methyl-6-oxocyclohex-1-ene-1-carboxyl-CoA (R13481, EC 4.1.-.-). Catalysed by HIEC-CoA hydrolase: HDN1F_27430.
  (3R)-2-(2-carboxyethyl)-3-methyl-6-oxocyclohex-1-ene-1-carboxyl-CoA => 9-Carboxy-6-methyl-3,7-dioxononanoyl-CoA. (3R)-2-(2-carboxyethyl)-3-methyl-6-oxocyclohex-1-ene-1-carboxyl-CoA + H2O <=> 9-Carboxy-6-methyl-3,7-dioxononanoyl-CoA (R13482, EC 4.1.-.-). Catalysed by COCHEA-CoA hydrolase alpha subunit: HDN1F_27380; COCHEA-CoA hydrolase beta subunit: tesB (HDN1F_27390).
  9-Carboxy-6-methyl-3,7-dioxononanoyl-CoA => Acetyl-CoA + 7-Carboxy-4-methyl-5-oxoheptanoyl-CoA. 9-Carboxy-6-methyl-3,7-dioxononanoyl-CoA + CoA <=> 7-Carboxy-4-methyl-5-oxoheptanoyl-CoA + Acetyl-CoA (R13483, EC 2.3.1.16). Catalysed by acetyl-CoA acyltransferase: HDN1F_00460, HDN1F_02510, fadA, HDN1F_27460.
  7-Carboxy-4-methyl-5-oxoheptanoyl-CoA => (2E)-7-Carboxy-4-methyl-5-oxohept-2-enoyl-CoA. 7-Carboxy-4-methyl-5-oxoheptanoyl-CoA + Acceptor <=> (2E)-7-Carboxy-4-methyl-5-oxohept-2-enoyl-CoA + Reduced acceptor (R13484, EC 1.3.99.-). Catalysed by acyl-CoA dehydrogenase: HDN1F_27440; acyl-CoA dehydrogenase: HDN1F_27450.
  (25S)-3-Oxocholest-4-en-26-oyl-CoA => 3-Oxocholest-4,24-dien-26-oyl-CoA. (25S)-3-Oxocholest-4-en-26-oyl-CoA + Acceptor <=> 3-Oxocholest-4,24-dien-26-oyl-CoA + Reduced acceptor (R13463, EC 1.3.99.-). Catalysed by 3-oxocholest-4-en-26-oyl-CoA dehydrogenase alpha subunit: HDN1F_02990; 3-oxocholest-4-en-26-oyl-CoA dehydrogenase beta subunit: HDN1F_02980.
  (25R)-3-Oxocholest-4-en-26-oyl-CoA <=> (25S)-3-Oxocholest-4-en-26-oyl-CoA (R13462, EC 5.1.99.4). Catalysed by alpha-methylacyl-CoA racemase: HDN1F_10110.
  2-Hydroxy-cis-hex-2,4-dienoate => 4-Hydroxy-2-oxohexanoic acid. 2-Hydroxy-cis-hex-2,4-dienoate + H2O <=> 4-Hydroxy-2-oxohexanoic acid (R05864, EC 4.2.1.132). Catalysed by 2-oxopent-4-enoate/cis-2-oxohex-4-enoate hydratase: tesE (HDN1F_27090).
  4-Hydroxy-2-oxohexanoic acid => Pyruvate + Propanal. Propanal + Pyruvate <=> 4-Hydroxy-2-oxohexanoic acid (R05298, EC 4.1.3.43). Catalysed by 4-hydroxy-2-oxovalerate/4-hydroxy-2-oxohexanoate aldolase: tesG (HDN1F_27070).
  Propanal <=> Propanoyl-CoA. Propanal + NAD+ + CoA <=> Propanoyl-CoA + NADH + H+ (R09097, EC 1.2.1.87). Catalysed by acetaldehyde/propanal dehydrogenase: aphF (HDN1F_27080).
  5alpha-Androstane-3,17-dione => Androstenedione. 5alpha-Androstane-3,17-dione + Acceptor <=> Androstenedione + Reduced acceptor (R01834, EC 1.3.99.5). Catalysed by 3-oxo-5alpha-steroid 4-dehydrogenase: tesI (HDN1F_19870).
  5-Androstene-3,17-dione <=> Androstenedione (R09955, EC 5.3.3.1). Catalysed by steroid Delta-isomerase: ksi (HDN1F_02730).
  3,24-Dioxocholest-4-en-26-oyl-CoA => Propanoyl-CoA + 3-Oxochol-4-en-24-oyl-CoA. 3,24-Dioxocholest-4-en-26-oyl-CoA + CoA <=> 3-Oxochol-4-en-24-oyl-CoA + Propanoyl-CoA (R13467, EC 2.3.1.16). Catalysed by acetyl-CoA acyltransferase: HDN1F_00460, HDN1F_02510, fadA, HDN1F_27460.
  3,22-Dioxochol-4-en-24-oyl-CoA => Acetyl-CoA + 3-Oxopregnene-20-carboxyl-CoA. 3,22-Dioxochol-4-en-24-oyl-CoA + CoA <=> 3-Oxopregnene-20-carboxyl-CoA + Acetyl-CoA (R13471, EC 2.3.1.16). Catalysed by acetyl-CoA acyltransferase: HDN1F_00460, HDN1F_02510, fadA, HDN1F_27460.
  3-Oxo-4,17-pregnadiene-20-carboxyl-CoA => 17-Hydroxy-3-oxo-4-pregnene-20-carboxyl-CoA. 3-Oxo-4,17-pregnadiene-20-carboxyl-CoA + H2O <=> 17-Hydroxy-3-oxo-4-pregnene-20-carboxyl-CoA (R13473, EC 4.2.1.-). Catalysed by 3-oxo-4,17-pregnadiene-20-carboxyl-CoA hydratase alpha subunit: HDN1F_01650; 3-oxo-4,17-pregnadiene-20-carboxyl-CoA hydratase beta subunit: HDN1F_01660.
  17-Hydroxy-3-oxo-4-pregnene-20-carboxyl-CoA => Propanoyl-CoA + Androstenedione. 17-Hydroxy-3-oxo-4-pregnene-20-carboxyl-CoA <=> Androstenedione + Propanoyl-CoA (R13474, EC 4.1.3.-). Catalysed by 17-hydroxy-3-oxo-4-pregnene-20-carboxyl-CoA lyase: HDN1F_01670.
